MAPK signaling pathway - Gorilla gorilla gorilla (western lowland gorilla)
KEGG pathway ggo04010
Organism: Gorilla gorilla gorilla (western lowland gorilla) (Eukaryotes > Animals > Mammals > Primates)
Derived from the reference map by orthology, which does not show that the pathway is active here.
Class: Environmental Information Processing > Signal transduction

Interactions and regulation (reference wiring, genes placed by orthology)
* 3',5'-Cyclic AMP activates PRKACG/PRKACB.
* Diacylglycerol activates PRKCA and PRKACG/PRKACB.

Genes
* CACNA1A (101127257): LOW QUALITY PROTEIN: voltage-dependent P/Q-type calcium channel subunit alpha-1A [K04344]
* CACNA1B (101123776): voltage-dependent N-type calcium channel subunit alpha-1B [K04849]
* CACNA1C (101134060): voltage-dependent L-type calcium channel subunit alpha-1C isoform X1 [K04850]
* CACNA1D (101140987): voltage-dependent L-type calcium channel subunit alpha-1D [K04851]
* CACNA1E (101152448): voltage-dependent R-type calcium channel subunit alpha-1E isoform X1 [K04852]
* CACNA1F (101131714): voltage-dependent L-type calcium channel subunit alpha-1F isoform X1 [K04853]
* CACNA1G (101136486): voltage-dependent T-type calcium channel subunit alpha-1G isoform X1 [K04854]
* CACNA1H (101142368): voltage-dependent T-type calcium channel subunit alpha-1H isoform X1 [K04855]
* CACNA1I (101143618): voltage-dependent T-type calcium channel subunit alpha-1I [K04856]
* CACNA1S (101150507): voltage-dependent L-type calcium channel subunit alpha-1S [K04857]
* CACNA2D1 (101128490): voltage-dependent calcium channel subunit alpha-2/delta-1 isoform X1 [K04858]
* CACNA2D3 (101147075): voltage-dependent calcium channel subunit alpha-2/delta-3 isoform X1 [K04860]
* CACNA2D4 (101153550): voltage-dependent calcium channel subunit alpha-2/delta-4 [K04861]
* CACNB1 (109025142): voltage-dependent L-type calcium channel subunit beta-1 isoform X1 [K04862]
* CACNB2 (101142555): voltage-dependent L-type calcium channel subunit beta-2 isoform X2 [K04863]
* CACNB3 (101141345): voltage-dependent L-type calcium channel subunit beta-3 isoform X1 [K04864]
* CACNB4 (101137663): voltage-dependent L-type calcium channel subunit beta-4 isoform X4 [K04865]
* CACNG1 (101125914): voltage-dependent calcium channel gamma-1 subunit [K04866]
* CACNG2 (101134952): voltage-dependent calcium channel gamma-2 subunit [K04867]
* CACNG3 (101145059): voltage-dependent calcium channel gamma-3 subunit isoform X1 [K04868]
* CACNG4 (109023084): voltage-dependent calcium channel gamma-4 subunit [K04869]
* CACNG5 (101125554): voltage-dependent calcium channel gamma-5 subunit isoform X2 [K04870]
* CACNG6 (101143008): voltage-dependent calcium channel gamma-6 subunit isoform X1 [K04871]
* CACNG7 (101142652): voltage-dependent calcium channel gamma-7 subunit isoform X4 [K04872]
* CACNG8 (101144712): voltage-dependent calcium channel gamma-8 subunit [K04873]
* PRKACG (101151469): cAMP-dependent protein kinase catalytic subunit gamma [K04345; EC 2.7.11.11]
* PRKACB (101134260): cAMP-dependent protein kinase catalytic subunit beta isoform X1 [K04345; EC 2.7.11.11]
* PRKCA (101124828): protein kinase [K02677; EC 2.7.11.13]
